S-adenosyl-L-methionine biosynthesis in Piptocephalis cylindrospora

Class: Amino-acid biosynthesis. Proteins placed by automatic annotation (unreviewed entries).

Sub-pathway: S-adenosyl-L-methionine from L-methionine
Step 1 of 1: methionine adenosyltransferase (EC 2.5.1.6). Genes: BJ684DRAFT_21996 (A0A4P9XYD6)
  L-methionine + ATP + H2O = S-adenosyl-L-methionine + phosphate + diphosphate [RHEA:21080]

Not placed at a step:
Other members. Genes: BJ684DRAFT_20891 (A0A4P9Y427)
